One subsystem of 2725493.3 (emmamglass/ProbioticsAndWomensHealth), a genome-scale metabolic model of Brevundimonas huaxiensis: 10 reactions and 8 genes.
The model file names no subsystems; reactions are grouped by the subsystem or pathway that their identifiers have in BiGG, VMH, KEGG or MetaCyc, so a group may be only a fragment of its pathway.
Identifiers like thc:TCCBUS3UF1_17280 are KEGG genes, often of other species, which seem to stand in for this genome's matching genes.

reaction | equation | compartment | EC | gene rule | PMID
4-carboxymethylenebut-2-en-4-olide lactonohydrolase | trans-4-Carboxymethylenebut-2-en-4-olide + H2O ⇌ Maleylacetate + H+ | cytosol | 3.1.1.45 | thc:TCCBUS3UF1_17280 or xba:C7S18_18470 or bvc:CEP68_07905 or haer:DU502_03670 or llu:AKJ09_01258 | -
4-Carboxymethylenebut-2-en-4-olide lactonohydrolase | 4-Carboxymethylenebut-2-en-4-olide + H2O ⇌ H+ + Maleylacetate | cytosol | 3.1.1.45 | thc:TCCBUS3UF1_17280 or xba:C7S18_18470 or bvc:CEP68_07905 or haer:DU502_03670 or llu:AKJ09_01258 | -
4-carboxymethylenebut-2-en-4-olide lactonohydrolase | 2,5-Dichloro-carboxymethylenebut-2-en-4-olide + H2O → 2,5-Dichloro-4-oxohex-2-enedioate + H+ | cytosol | 3.1.1.45 | thc:TCCBUS3UF1_17280 or xba:C7S18_18470 or bvc:CEP68_07905 or haer:DU502_03670 or llu:AKJ09_01258 | -
2,3,5-trichlorodienelactone lactonohydrolase | 2,3,5-Trichlorodienelactone + H2O → 2,3,5-Trichloromaleylacetate + H+ | cytosol | 3.1.1.45 | thc:TCCBUS3UF1_17280 or xba:C7S18_18470 or bvc:CEP68_07905 or haer:DU502_03670 or llu:AKJ09_01258 | -
Protoanemonin lactonohydrolase | Protoanemonin + H2O ⇌ cis-Acetylacrylate + H+ | cytosol | 3.1.1.45 | thc:TCCBUS3UF1_17280 or xba:C7S18_18470 or bvc:CEP68_07905 or haer:DU502_03670 or llu:AKJ09_01258 | -
Chloroacetic acid halidohydrolase | Chloroacetic acid + H2O ⇌ Glycolate + H+ + Cl- | cytosol | 3.8.1.2, 3.8.1.3 | mhey:H2LOC_016615 or bos:BSY19_618 | -
LINB2-RXN | 2,4,5-Trichloro-2,5-cyclohexadiene-1-ol + H2O ⇌ 2,5-Dichloro-2,5-cyclohexadiene-1,4-diol + H+ + Cl- | cytosol | 3.8.1.5 | dia:Dtpsy_1592 | -
1,3,4,6-Tetrachloro-1,4-cyclohexadiene chlorohydrolase | 1,3,4,6-Tetrachloro-1,4-cyclohexadiene + H2O ⇌ H+ + Cl- + 2,4,5-Trichloro-2,5-cyclohexadiene-1-ol | cytosol | 3.8.1.5 | dia:Dtpsy_1592 | -
beta-hexachlorocyclohexane halidohydrolase | beta-BHC + H2O ⇌ beta-2,3,4,5,6-Pentachlorocyclohexanol + H+ + Cl- | cytosol | 3.8.1.5 | dia:Dtpsy_1592 | -
beta-2,3,4,5,6-Pentachlorocyclohexanol halidohydrolase | H2O + beta-2,3,4,5,6-Pentachlorocyclohexanol ⇌ beta-2,3,5,6-Tetrachloro-1,4-cyclohexanediol + H+ + Cl- | cytosol | 3.8.1.5 | dia:Dtpsy_1592 | -

Subsystem: Chlorocyclohexane and chlorobenzene degradation